Type X secretion system in Siansivirga zeaxanthinifaciens CC-SAMT-1

Genome GCF_000941055.1 (Bacteroidota); 1 of 6 orthologous groups present.

- ChiX, Type X secretion system peptidoglycan hydrolase component ChiX (COG6078): AW14_RS07805 (WP_084708817.1, 178 aa)
Not found in this genome: ChiW (COG6077), ChiY (COG6079), ChiZ (COG6080), LydA (COG6081), ZliS (COG3926)
